Organism: Sequoiadendron giganteum
Source: MapMan bin assignment (PLAZA 5.0)

Genes assigned to this bin (1):
- SEGI_12117

MapMan bin: Vesicle trafficking > Golgi-ER retrograde trafficking > vesicle tethering > COG tethering complex > component COG5
Identifier: 22.2.3.1.5
Parent bin: Vesicle trafficking > Golgi-ER retrograde trafficking > vesicle tethering > COG tethering complex
